# Lysine degradation - Solitalea canadensis
KEGG pathway scn00310
Organism: Solitalea canadensis (Prokaryotes > Bacteria > Bacteroidota > Solitalea)
The steps and any description are KEGG's general ones. This genome's genes are matched to them by orthology.
Class: Metabolism > Amino acid metabolism

Reactions:
5-Oxopentanoate <=> Glutarate. 5-Oxopentanoate + NAD+ + H2O <=> Glutarate + NADH + H+ (R02401, EC 1.2.1.20). Catalysed by succinate-semialdehyde dehydrogenase / glutarate-semialdehyde dehydrogenase: Solca_1736.
Glutaryl-CoA => Crotonoyl-CoA. Glutaryl-CoA + Electron-transferring flavoprotein <=> Crotonoyl-CoA + Reduced electron-transferring flavoprotein + CO2 (R02488, EC 1.3.8.6). Catalysed by glutaryl-CoA dehydrogenase: Solca_1750.
Acetoacetyl-CoA => Acetyl-CoA. 2 Acetyl-CoA <=> CoA + Acetoacetyl-CoA (R00238, EC 2.3.1.9). Catalysed by acetyl-CoA C-acetyltransferase: Solca_1451.
L-2-Aminoadipate 6-semialdehyde <=> L-2-Aminoadipate (R13037). Catalysed by L-aminoadipate-semialdehyde dehydrogenase: Solca_0982, Solca_4225.
[Dihydrolipoyllysine-residue succinyltransferase] S-glutaryldihydrolipoyllysine => Glutaryl-CoA. Glutaryl-CoA + Enzyme N6-(dihydrolipoyl)lysine <=> CoA + [Dihydrolipoyllysine-residue succinyltransferase] S-glutaryldihydrolipoyllysine (R02571, EC 2.3.1.61). Catalysed by 2-oxoglutarate dehydrogenase E2 component (dihydrolipoamide succinyltransferase): Solca_1867, Solca_3126.
Enzyme N6-(dihydrolipoyl)lysine => Enzyme N6-(lipoyl)lysine. Enzyme N6-(dihydrolipoyl)lysine + NAD+ <=> Enzyme N6-(lipoyl)lysine + NADH + H+ (R07618, EC 1.8.1.4). Catalysed by dihydrolipoyl dehydrogenase: Solca_1309, Solca_2674, Solca_3096.
4-Trimethylammoniobutanal => 4-Trimethylammoniobutanoate. 4-Trimethylammoniobutanal + NAD+ + H2O <=> 4-Trimethylammoniobutanoate + NADH + H+ (R03283, EC 1.2.1.3). Catalysed by aldehyde dehydrogenase (NAD+): Solca_0540.
